# RNA biosynthesis > transcriptional regulation > NIN-like  transcription factor superfamily > transcription factor (NLP)

Organism: Oryza sativa Kitaake
Source: MapMan bin assignment (PLAZA 5.0)

Genes assigned to this bin (6):
OsKitaake01g096500 OsKitaake03g026600 OsKitaake11g097400 OsKitaake04g182900 OsKitaake09g188700 OsKitaake02g029700

Identifier: 15.5.6.2
Parent bin: RNA biosynthesis > transcriptional regulation > NIN-like  transcription factor superfamily
